Organism: Thalassospira mesophila. Proteins placed by automatic annotation (unreviewed entries).

Member: mannonate dehydratase (EC 4.2.1.8). Genes: uxuA (TMES_19165, A0A1Y2KVN0), TMES_18275 (A0A1Y2KWC9)
  D-mannonate = 2-dehydro-3-deoxy-D-gluconate + H2O [RHEA:20097]

Pathway: pentose and glucuronate interconversion (carbohydrate metabolism) in Thalassospira mesophila.
